Purine biosynthesis in Crassaminicella indica 143-21

Genome GCF_019203185.1 (Clostridia); 14 of 20 orthologous groups present.

- PurF, Glutamine phosphoribosylpyrophosphate amidotransferase (COG0034; EC 2.4.2.14): KVH43_RS07680 (WP_218281977.1, 471 aa)
- PurD, Phosphoribosylamine-glycine ligase (COG0151; EC 6.3.4.13): KVH43_RS07700 (WP_218281981.1, 420 aa)
- PurN, Folate-dependent phosphoribosylglycinamide formyltransferase (COG0299; EC 2.1.2.2): KVH43_RS07690 (WP_218281979.1, 209 aa)
- PurL1, Phosphoribosylformylglycinamidine (FGAM) synthase, synthetase domain (COG0046; EC 6.3.5.3): KVH43_RS07660 (WP_218281973.1, 1256 aa)
- PurL2, Phosphoribosylformylglycinamidine (FGAM) synthase, glutamine amidotransferase domain (COG0047; EC 6.3.5.3): KVH43_RS07660 (WP_218281973.1, 1256 aa)
- PurM, Phosphoribosylaminoimidazole (AIR) synthetase (COG0150; EC 6.3.3.1): KVH43_RS07685 (WP_218281978.1, 344 aa)
- PurE, Phosphoribosylcarboxyaminoimidazole (NCAIR) mutase (COG0041; EC 5.4.99.18): KVH43_RS07670 (WP_218281975.1, 160 aa)
- PurC, Phosphoribosylaminoimidazole-succinocarboxamide (SAICAR) synthase (COG0152; EC 6.3.2.6): KVH43_RS07675 (WP_218281976.1, 234 aa)
- PurB, Adenylosuccinate lyase (COG0015; EC 4.3.2.2): KVH43_RS12130 (WP_218282780.1, 476 aa)
- PurH, Phosphoribosylaminoimidazolecarboxamide formyltransferase (AICAR transformylase) (COG0138; EC 2.1.2.3): KVH43_RS07695 (WP_218281980.1, 512 aa)
- PurA, Adenylosuccinate synthase (COG0104; EC 6.3.4.4): KVH43_RS04490 (WP_218283672.1, 428 aa)
- GuaB, IMP dehydrogenase/GMP reductase (COG0516; EC 1.1.1.205): KVH43_RS02065 (WP_218283253.1, 486 aa)
- GuaA1, GMP synthase, glutamine amidotransferase domain (COG0518; EC 6.3.5.2): KVH43_RS02060 (WP_218283252.1, 511 aa)
- GuaA2, GMP synthase, PP-ATPase domain/subunit (COG0519; EC 6.3.5.2): KVH43_RS02060 (WP_218283252.1, 511 aa)
Not found in this genome: PurT (COG0027), PurU (COG0788), PurS (COG1828), PurK (COG0026), PurP (COG1759), PurO (COG3363)
